Klebsiella_quasipneumoniae_IF1SW_P4 (RamanLab/Metabolic-Modelling-of-the-ISS-Microbiome): Lysine biosynthesis
Organism: Klebsiella quasipneumoniae
3 reactions.
The model file names no subsystems; reactions are grouped by the subsystem or pathway that their identifiers have in BiGG, VMH, KEGG or MetaCyc, so a group may be only a fragment of its pathway.

- L-2-Amino-6-oxopimelate -> H2O + H+ + tetrahydrodipicolinate in the cytosol. rxn03012 (EC 3.5.99.-), no gene assigned.
- ATP + UDP-N-acetylmuramoyl-L-alanyl-D-glutamate + meso-2,6-Diaminopimelate -> Phosphate + ADP + H+ + UDP-N-acetylmuramoyl-L-alanyl-D-gamma-glutamyl-meso-2-6-diaminopimelate in the cytosol. UDP-N-acetylmuramoyl-L-alanyl-D-glutamate:(L)-meso-2,6-diaminoheptanedioate gamma-ligase (ADP-forming) (EC 6.3.2.13), no gene assigned.
- ATP + UDP-N-acetylmuramoyl-L-alanyl-D-gamma-glutamyl-meso-2-6-diaminopimelate + Ala-Ala -> H+ + Phosphate + UDP-N-acetylmuramoyl-L-alanyl-D-glutamyl-6-carboxy-L-lysyl-D-alanyl- D-alanine + ADP in the cytosol. UDP-N-acetylmuramoyl-L-alanyl-D-glutamyl-meso-2,6-diaminoheptanedioate:D-alanyl-D-alanine ligase(ADP-forming) (EC 6.3.2.10, 6.3.2.15), no gene assigned.